Organism: Solanum tuberosum
Source: MapMan bin assignment (PLAZA 5.0)

Genes assigned to this bin (1):
- LOC102603293 (photosystem I reaction center subunit N, chloroplastic)

MapMan bin: Photosynthesis > photophosphorylation > photosystem I > PS-I complex > component PsaN
Identifier: 1.1.4.2.14
Parent bin: Photosynthesis > photophosphorylation > photosystem I > PS-I complex
